Two-component system - Pseudomonas alkylphenolica
KEGG pathway palk02020
Organism: Pseudomonas alkylphenolica (Prokaryotes > Bacteria > other Gammaproteobacteria > Pseudomonas)
The steps and any description are KEGG's general ones. This genome's genes are matched to them by orthology.
Class: Environmental Information Processing > Signal transduction

Two-component signal transduction systems enable bacteria to sense, respond, and adapt to changes in their environment or in their intracellular state. Each two-component system consists of a sensor protein-histidine kinase (HK) and a response regulator (RR). In the prototypical two-component pathway, the sensor HK phosphorylates its own conserved His residue in response to a signal(s) in the environment. Subsequently, the phosphoryl group of HK is transferred onto a specific Asp residue on the RR. The activated RR can then effect changes in cellular physiology, often by regulating gene expression. Two-component pathways thus often enable cells to sense and respond to stimuli by inducing changes in transcription.

Interactions and regulation (reference wiring, genes placed by orthology)
Orthophosphate is linked to PSAKL28_51860 [phoR] (relation type not given).
PSAKL28_51860 [phoR] activates PSAKL28_51850 [phoB] by phosphorylation.
Nitrate/Nitrite is linked to PSAKL28_21450 [narX] (relation type not given).
PSAKL28_21450 [narX] activates PSAKL28_21440 [narL] by phosphorylation.
PSAKL28_21440 [narL] induces expression of PSAKL28_21480 [narG], PSAKL28_21490 [narH], PSAKL28_21500 [narJ], PSAKL28_21510 [narI] and PSAKL28_29570 [fdnG].
Magnesium cation is linked to PSAKL28_12560 [phoQ] (relation type not given).
PSAKL28_12560 [phoQ] activates PSAKL28_12550 [phoP] by phosphorylation.
Polymyxin B is linked to PSAKL28_12560 [phoQ] (relation type not given).
Potassium cation is linked to PSAKL28_02660 [envZ] (relation type not given).
PSAKL28_02660 [envZ] activates PSAKL28_02650 [ompR] by phosphorylation.
PSAKL28_12510 [rstB] activates PSAKL28_12500 [rstA] by phosphorylation.
PSAKL28_03660 [creC] activates PSAKL28_03650 [creB] by phosphorylation.
PSAKL28_38460 [cpxR] induces expression of PSAKL28_10840 [degP].
D-Glucose is linked to PSAKL28_40020 [rcsC]/PSAKL28_40040 [rcsC] (relation type not given).
PSAKL28_13590 [csrA]/PSAKL28_38120 [csrA]/PSAKL28_32760 [csrA] induces expression of PSAKL28_12690 [barA].
PSAKL28_12690 [barA] activates PSAKL28_31790 [uvrY] by phosphorylation.
Copper is linked to PSAKL28_08280 [cusS] group (PSAKL28_08280 [cusS], PSAKL28_44620 [cusS], PSAKL28_10910 [cusS], PSAKL28_16580 [cusS], PSAKL28_44260 [cusS]) (relation type not given).
PSAKL28_08280 [cusS] group activates PSAKL28_08290 [cusR] group (PSAKL28_08290 [cusR], PSAKL28_44610 [cusR], PSAKL28_10920 [cusR], PSAKL28_16590 [cusR], PSAKL28_44250 [cusR], PSAKL28_44360 [cusR]) by phosphorylation.
PSAKL28_08290 [cusR] group induces expression of PSAKL28_44670 [cusF], PSAKL28_44650 [cusB] and PSAKL28_44660 [cusA].
PSAKL28_13550 [evgS] group (PSAKL28_13550 [evgS], PSAKL28_26310 [evgS], PSAKL28_23340 [evgS], PSAKL28_15970 [evgS], PSAKL28_41720 [evgS]) activates PSAKL28_13540 [evgA] group (PSAKL28_13540 [evgA], PSAKL28_26330 [evgA], PSAKL28_15980 [evgA], PSAKL28_23350 [evgA], PSAKL28_11500 [evgA]) by phosphorylation.
L-Noradrenaline/L-Adrenaline activates PSAKL28_18340 [qseC]/PSAKL28_36350 [qseC].
PSAKL28_18340 [qseC]/PSAKL28_36350 [qseC] activates PSAKL28_18350 [qseB]/PSAKL28_36360 [qseB] by phosphorylation.
PSAKL28_18350 [qseB]/PSAKL28_36360 [qseB] induces expression of PSAKL28_37650 [fliC], PSAKL28_37340 [fliA] and PSAKL28_48040 [motA]/PSAKL28_37290 [motA].
Potassium cation activates PSAKL28_17460 [kdpD].
PSAKL28_17460 [kdpD] activates PSAKL28_17470 [kdpE] by phosphorylation.
PSAKL28_17470 [kdpE] induces expression of PSAKL28_17430 [kdpA], PSAKL28_17440 [kdpB] and PSAKL28_17450 [kdpC].
PSAKL28_10680 [tctE] activates PSAKL28_10670 [tctD] by phosphorylation.
PSAKL28_10670 [tctD] induces expression of PSAKL28_10630 [tctA], PSAKL28_10640 [tctB] and PSAKL28_10650 [tctC].
PSAKL28_47010 [pprB] induces expression of PSAKL28_32250 [cupE] group (PSAKL28_32250 [cupE], PSAKL28_32280 [cupE], PSAKL28_32300 [cupE], PSAKL28_32290 [cupE], PSAKL28_32310 [cupE], PSAKL28_32270 [fimC], PSAKL28_40080 [fimD], PSAKL28_34000 [fimD], PSAKL28_32190 [fimD], PSAKL28_32260 [fimD]).
PSAKL28_41120 [glnD] activates PSAKL28_44310 [glnB].
PSAKL28_44310 [glnB] activates PSAKL28_49390 [glnL].
PSAKL28_49390 [glnL] activates PSAKL28_49400 [glnG] by phosphorylation.
PSAKL28_49400 [glnG] induces expression of PSAKL28_40230 [glnA] group (PSAKL28_40230 [glnA], PSAKL28_51620 [glnA], PSAKL28_33720 [glnA], PSAKL28_37940 [glnA], PSAKL28_49380 [glnA], PSAKL28_38930 [glnA], PSAKL28_50360 [glnA], PSAKL28_50370 [glnA]).
Zinc cation/Lead is linked to PSAKL28_33820 [zraS] (relation type not given).
PSAKL28_33820 [zraS] activates PSAKL28_20230 [zraR]/PSAKL28_07490 [zraR] by phosphorylation.
Nitrogen is linked to PSAKL28_49390 [glnL] (relation type not given).
PSAKL28_23450 [atoC] induces expression of PSAKL28_32590 [atoE] and PSAKL28_46920 [ACAT] group (PSAKL28_46920 [ACAT], PSAKL28_07410 [ACAT], PSAKL28_29980 [ACAT], PSAKL28_30770 [ACAT], PSAKL28_35430 [ACAT], PSAKL28_21750 [ACAT]).
Succinate/(S)-Malate/L-Aspartate is linked to PSAKL28_02850 [dctB]/PSAKL28_10380 [dctB] (relation type not given).
PSAKL28_02850 [dctB]/PSAKL28_10380 [dctB] activates PSAKL28_10370 [dctD]/PSAKL28_02840 [dctD] by phosphorylation.
PSAKL28_10370 [dctD]/PSAKL28_02840 [dctD] induces expression of PSAKL28_12570 [dctA]/PSAKL28_17390 [dctA].
PSAKL28_01150 [kinB] activates PSAKL28_01160 [algB] by phosphorylation.
PSAKL28_01160 [algB] induces expression of PSAKL28_31810 [algD]/PSAKL28_08740 [algD].
PSAKL28_42880 [rpoN] induces expression of PSAKL28_08010 [pilA].
L-Noradrenaline/L-Adrenaline is linked to PSAKL28_18340 [qseC]/PSAKL28_36350 [qseC] (relation type not given).
The complex of PSAKL28_48820 [pilJ] + PSAKL28_48810 [chpA] + PSAKL28_48830 [pilI] activates PSAKL28_48850 [pilG] and PSAKL28_48840 [pilH] by phosphorylation.
The complex of PSAKL28_37310 [cheA] + PSAKL28_16090 [aer] group (PSAKL28_16090 [aer], PSAKL28_38680 [aer], PSAKL28_17410 [aer], PSAKL28_08320 [aer], PSAKL28_35040 [mcp], PSAKL28_45530 [mcp], PSAKL28_17330 [mcp], PSAKL28_20120 [mcp], PSAKL28_27090 [mcp], PSAKL28_30780 [mcp], PSAKL28_35950 [mcp], PSAKL28_46540 [mcp], PSAKL28_16180 [mcp], PSAKL28_05840 [mcp], PSAKL28_33120 [mcp], PSAKL28_42440 [mcp], PSAKL28_49120 [mcp], PSAKL28_49130 [mcp], PSAKL28_49310 [mcp], PSAKL28_08100 [mcp], PSAKL28_45150 [mcp], PSAKL28_45240 [mcp], PSAKL28_09920 [mcp], PSAKL28_03470 [mcp], PSAKL28_03500 [mcp]) + PSAKL28_37250 [cheW]/PSAKL28_37260 [cheW] activates PSAKL28_37330 [cheY], PSAKL28_21710 [cheB]/PSAKL28_37300 [cheB] and PSAKL28_08340 [cheV]/PSAKL28_16300 [cheV]/PSAKL28_37880 [cheV] by phosphorylation.
PSAKL28_21710 [cheB]/PSAKL28_37300 [cheB] inhibits PSAKL28_16090 [aer] group by demethylation.
PSAKL28_02740 [cheR]/PSAKL28_37870 [cheR]/PSAKL28_21700 [cheR] activates PSAKL28_16090 [aer] group by methylation.
The complex of PSAKL28_41540 [wspA] + PSAKL28_41530 [wspB]/PSAKL28_41510 [wspD] + PSAKL28_41500 [wspE] activates PSAKL28_41480 [wspR] and PSAKL28_41490 [wspF] by phosphorylation.
PSAKL28_41490 [wspF] inhibits PSAKL28_41540 [wspA] by demethylation.
PSAKL28_41480 [wspR] is linked to 3',5'-Cyclic diGMP (relation type not given).
Fe-enterobactin is linked to PSAKL28_12710 [pfeS] (relation type not given).
PSAKL28_12710 [pfeS] activates PSAKL28_12700 [pfeR] by phosphorylation.
PSAKL28_12700 [pfeR] induces expression of PSAKL28_23360 [fepA].
PSAKL28_41520 [wspC] activates PSAKL28_41540 [wspA] by methylation.
PSAKL28_50900 [algR] induces expression of PSAKL28_31810 [algD]/PSAKL28_08740 [algD].
PSAKL28_37600 [flrA] induces expression of PSAKL28_37590 [flrB].
PSAKL28_37590 [flrB] activates PSAKL28_37580 [flrC] by phosphorylation.
PSAKL28_42880 [rpoN] induces expression of PSAKL28_37590 [flrB].
PSAKL28_42880 [rpoN] induces expression of PSAKL28_11260 [aauS].
PSAKL28_11260 [aauS] activates PSAKL28_11250 [aauR] by phosphorylation.
PSAKL28_11250 [aauR] induces expression of PSAKL28_19380 [aspQ], PSAKL28_11270 [gltL], PSAKL28_11280 [gltK], PSAKL28_11290 [gltJ] and PSAKL28_11300 [gltI].
L-Glutamate is linked to PSAKL28_11260 [aauS] (relation type not given).
PSAKL28_43180 [regB] activates PSAKL28_43170 [regA] by phosphorylation.
PSAKL28_43170 [regA] induces expression of PSAKL28_09060 [UQCRFS1], PSAKL28_09070 [CYTB], PSAKL28_09080 [CYC1], PSAKL28_23140 [ccoN]/PSAKL28_36480 [ccoN]/PSAKL28_36520 [ccoN], PSAKL28_36490 [ccoO]/PSAKL28_36530 [ccoO], PSAKL28_36500 [ccoQ]/PSAKL28_36540 [ccoQ], PSAKL28_36510 [ccoP]/PSAKL28_36550 [ccoP], PSAKL28_46340 [cydA]/PSAKL28_29470 [cydA] and PSAKL28_46330 [cydB]/PSAKL28_29460 [cydB].
PSAKL28_14630 [sagS] activates PSAKL28_37470 [hptB] by phosphorylation.
PSAKL28_37470 [hptB] activates PSAKL28_37480 [hsbR] by phosphorylation.
PSAKL28_37480 [hsbR] inhibits PSAKL28_37490 [hsbA] by phosphorylation.
PSAKL28_37490 [hsbA] inhibits PSAKL28_37900 [flgM].
PSAKL28_37900 [flgM] inhibits PSAKL28_37340 [fliA].
PSAKL28_35920 [two-component system, sensor histidine kinase] activates PSAKL28_37470 [hptB] by phosphorylation.

Genes
PSAKL28_51860: PAS/PAC sensor signal transduction histidine kinase [K07636; EC 2.7.13.3]
PSAKL28_51850: two component transcriptional regulator [K07657]
PSAKL28_51940: phosphate ABC transporter substrate-binding protein [K02040]
PSAKL28_34730: periplasmic phosphate-binding protein [K02040]
PSAKL28_12560: periplasmic sensor Signal transduction histidine kinase [K07637; EC 2.7.13.3]
PSAKL28_12550: DNA-binding response regulator PhoP [K07660]
PSAKL28_02660: osmolarity sensor protein EnvZ [K07638; EC 2.7.13.3]
PSAKL28_02650: osmolarity response regulator [K07659]
PSAKL28_38460: two component transcriptional regulator [K07662]
PSAKL28_12510: integral membrane sensor signal transduction histidine kinase [K07639; EC 2.7.13.3]
PSAKL28_12500: two component transcriptional regulator [K07661]
PSAKL28_10840: protease Do [K04771; EC 3.4.21.107]
PSAKL28_03660: sensory histidine kinase CreC [K07641; EC 2.7.13.3]
PSAKL28_03650: DNA-binding response regulator CreB [K07663]
PSAKL28_27720: RND family efflux transporter, MFP subunit [K07799]
PSAKL28_27710: acriflavin resistance protein [K07788]
PSAKL28_27700: acriflavin resistance protein [K07789]
PSAKL28_08280: heavy metal sensor histidine kinase [K07644; EC 2.7.13.3]
PSAKL28_44620: heavy metal sensor signal transduction histidine kinase [K07644; EC 2.7.13.3]
PSAKL28_10910: heavy metal sensor signal transduction histidine kinase [K07644; EC 2.7.13.3]
PSAKL28_16580: heavy metal sensor signal transduction histidine kinase [K07644; EC 2.7.13.3]
PSAKL28_44260: heavy metal sensor signal transduction histidine kinase CzcS [K07644; EC 2.7.13.3]
PSAKL28_08290: two component heavy metal response transcriptional regulator [K07665]
PSAKL28_44610: two component heavy metal response transcriptional regulator [K07665]
PSAKL28_10920: two component heavy metal response transcriptional regulator CzrR [K07665]
PSAKL28_16590: two component heavy metal response transcriptional regulator [K07665]
PSAKL28_44250: two component heavy metal response transcriptional regulator CzrR [K07665]
PSAKL28_44360: two component heavy metal response transcriptional regulator [K07665]
PSAKL28_44670: copper binding periplasmic protein CusF [K07810]
PSAKL28_44650: secretion protein HlyD [K07798]
PSAKL28_44660: heavy metal efflux pump CzcA [K07787]
PSAKL28_18340: signal transduction histidine kinase [K07645; EC 2.7.13.3]
PSAKL28_36350: sensor histidine kinase ArmS [K07645; EC 2.7.13.3]
PSAKL28_18350: two component regulator system response regulator PmrA [K07666]
PSAKL28_36360: two component transcriptional regulator [K07666]
PSAKL28_37650: flagellin FliC [K02406]
PSAKL28_37340: flagellar biosynthesis sigma factor FliA [K02405]
PSAKL28_48040: flagellar motor protein MotA [K02556]
PSAKL28_37290: flagellar motor protein MotA [K02556]
PSAKL28_17460: osmosensitive K+ channel signal transduction histidine kinase [K07646; EC 2.7.13.3]
PSAKL28_17470: two component transcriptional regulator [K07667]
PSAKL28_17430: potassium-transporting ATPase subunit A [K01546]
PSAKL28_17440: potassium-transporting ATPase subunit B [K01547; EC 7.2.2.6]
PSAKL28_17450: potassium-transporting ATPase subunit C [K01548]
PSAKL28_10680: integral membrane sensor signal transduction histidine kinase [K07649; EC 2.7.13.3]
PSAKL28_10670: two component transcriptional regulator [K07774]
PSAKL28_10630: tricarboxylate transport protein TctA [K07793]
PSAKL28_10640: tricarboxylate transport protein TctB [K07794]
PSAKL28_10650: tricarboxylate transport protein TctC [K07795]
PSAKL28_00930: cytochrome oxidase assembly protein [K02259; EC 1.17.99.9]
PSAKL28_00090: chromosomal replication initiation protein DnaA [K02313]
PSAKL28_40530: transmembrane acid tolerance protein [K14205; EC 2.3.2.3]
PSAKL28_40490: outer membrane porin OprD [K18093; EC 3.4.21.-]
PSAKL28_12710: signal transduction histidine kinase [K19609; EC 2.7.13.3]
PSAKL28_12700: two component transcriptional regulator [K19610]
PSAKL28_23360: outer membrane receptor FepA [K19611]
PSAKL28_50900: two-component response regulator AlgR [K08083]
PSAKL28_31810: nucleotide binding domain dehydrogenase EpmD [K00066; EC 1.1.1.132]
PSAKL28_08740: GDP-mannose 6-dehydrogenase [K00066; EC 1.1.1.132]
PSAKL28_21450: two component system, sensor kinase NarX [K07673; EC 2.7.13.3]
PSAKL28_21440: nitrate/nitrite response regulator NarL [K07684]
PSAKL28_21480: nitrate reductase A subunit alpha NarG [K00370; EC 1.7.5.1, 1.7.99.-]
PSAKL28_21490: nitrate reductase A subunit beta NarH [K00371; EC 1.7.5.1, 1.7.99.-]
PSAKL28_21510: respiratory nitrate reductase subunit gamma NarI [K00374; EC 1.7.5.1, 1.7.99.-]
PSAKL28_21500: nitrate reductase molybdenum cofactor assembly chaperone NarJ [K00373]
PSAKL28_29570: formate dehydrogenase subunit alpha [K08348; EC 1.17.5.3]
PSAKL28_40020: sensor histidine kinase/response regulator [K07677; EC 2.7.13.3]
PSAKL28_40040: Multi-sensor hybrid histidine kinase [K07677; EC 2.7.13.3]
PSAKL28_40050: Two component LuxR family transcriptional regulator [K07687]
PSAKL28_33970: LuxR family DNA-binding response regulator [K07687]
PSAKL28_41670: LuxR family transcriptional regulator [K07687]
PSAKL28_12690: multi-sensor hybrid histidine kinase GacS [K07678; EC 2.7.13.3]
PSAKL28_31790: two component LuxR family transcriptional regulator [K07689]
PSAKL28_13590: carbon storage regulator [K03563]
PSAKL28_38120: carbon storage regulator [K03563]
PSAKL28_32760: carbon storage regulator CsrA [K03563]
PSAKL28_13550: sensor histidine kinase/response regulator [K07679; EC 2.7.13.3]
PSAKL28_26310: two-component system sensor kinase [K07679; EC 2.7.13.3]
PSAKL28_23340: Hpt sensor hybrid histidine kinase [K07679; EC 2.7.13.3]
PSAKL28_15970: sensory box histidine kinase/response regulator [K07679; EC 2.7.13.3]
PSAKL28_41720: sensory box histidine kinase/response regulator [K07679; EC 2.7.13.3]
PSAKL28_13540: LuxR family DNA-binding response regulator [K07690]
PSAKL28_26330: two-component response regulator RocA1 [K07690]
PSAKL28_15980: LuxR family DNA-binding response regulator [K07690]
PSAKL28_23350: two component LuxR family transcriptional regulator [K07690]
PSAKL28_11500: two component LuxR family transcriptional regulator [K07690]
PSAKL28_20770: beta-lactamase/D-alanine carboxypeptidase [K01467; EC 3.5.2.6]
PSAKL28_47010: two component LuxR family transcriptional regulator [K27077]
PSAKL28_32250: type I pilus protein CsuE [K27078]
PSAKL28_32280: type I pilus protein CsuB [K27078]
PSAKL28_32300: type I pilus protein CsuA/B [K27078]
PSAKL28_32290: type I pilus protein CsuA/B [K27078]
PSAKL28_32310: type I pilus protein CsuA/B [K27078]
PSAKL28_32270: type I pili usher pathway chaperone CsuC [K07346]
PSAKL28_40080: fimbrial usher protein, CupC3 family [K07347]
PSAKL28_34000: P pilus assembly protein, porin PapC [K07347]
PSAKL28_32190: P pilus assembly protein porin PapC [K07347]
PSAKL28_32260: type I pili usher protein CsuD [K07347]
PSAKL28_41120: PII uridylyl-transferase [K00990; EC 2.7.7.59]
PSAKL28_44310: nitrogen regulatory protein P-II [K04751]
PSAKL28_49390: sensor histidine kinase [K07708; EC 2.7.13.3]
PSAKL28_49400: nitrogen metabolism transcriptional regulator NtrC [K07712]
PSAKL28_40230: glutamate--ammonia ligase [K01915; EC 6.3.1.2]
PSAKL28_51620: Glutamate--putrescine ligase [K01915; EC 6.3.1.2]
PSAKL28_33720: glutamine synthetase [K01915; EC 6.3.1.2]
PSAKL28_37940: glutamine synthetase [K01915; EC 6.3.1.2]
PSAKL28_49380: glutamine synthetase type I [K01915; EC 6.3.1.2]
PSAKL28_38930: glutamate--putrescine ligase [K01915; EC 6.3.1.2]
PSAKL28_50360: glutamine synthetase [K01915; EC 6.3.1.2]
PSAKL28_50370: glutamate--putrescine ligase [K01915; EC 6.3.1.2]
PSAKL28_33820: signal transduction histidine kinase [K07709; EC 2.7.13.3]
PSAKL28_20230: sigma-54 dependent transcriptional regulator PchR [K07713]
PSAKL28_07490: two-component response regulator CbrB [K07713]
PSAKL28_23450: two component sigma54 specific Fis family transcriptional regulator [K07714]
PSAKL28_32590: short chain fatty acid transporter [K02106]
PSAKL28_46920: acetyl-CoA acetyltransferase [K00626; EC 2.3.1.9]
PSAKL28_07410: 4-methyl-3-oxoadipyl-CoA thioesterase [K00626; EC 2.3.1.9]
PSAKL28_29980: acetyl-CoA acetyltransferase [K00626; EC 2.3.1.9]
PSAKL28_30770: beta-ketothiolase [K00626; EC 2.3.1.9]
PSAKL28_35430: acetyl-CoA acetyltransferase [K00626; EC 2.3.1.9]
PSAKL28_21750: beta-ketothiolase [K00626; EC 2.3.1.9]
PSAKL28_02850: signal transduction histidine kinase regulating C4-dicarboxylate transport system [K10125; EC 2.7.13.3]
PSAKL28_10380: integral membrane sensor signal transduction histidine kinase [K10125; EC 2.7.13.3]
PSAKL28_10370: Fis family transcriptional regulator [K10126]
PSAKL28_02840: sigma-54 dependent response regulator [K10126]
PSAKL28_12570: C4-dicarboxylate transporter DctA [K11103]
PSAKL28_17390: C4-dicarboxylate transporter DctA [K11103]
PSAKL28_42880: RNA polymerase sigma-54 factor [K03092]
PSAKL28_08010: type IV pili prepilin PilA [K02650]
PSAKL28_01150: multi-sensor signal transduction histidine kinase [K11383; EC 2.7.13.3]
PSAKL28_01160: alginate biosynthesis response regulator AlgB [K11384]
PSAKL28_02740: chemotaxis protein methyltransferase, CheR-type [K00575; EC 2.1.1.80]
PSAKL28_37870: CheR-type MCP methyltransferase [K00575; EC 2.1.1.80]
PSAKL28_21700: chemotaxis protein CheR [K00575; EC 2.1.1.80]
PSAKL28_35040: methyl-accepting chemotaxis transducer [K03406]
PSAKL28_45530: methyl-accepting chemotaxis transducer [K03406]
PSAKL28_17330: methyl-accepting chemotaxis transducer [K03406]
PSAKL28_20120: methyl-accepting chemotaxis transducer [K03406]
PSAKL28_27090: methyl-accepting chemotaxis transducer [K03406]
PSAKL28_30780: methyl-accepting chemotaxis protein [K03406]
PSAKL28_35950: methyl-accepting chemotaxis transducer [K03406]
PSAKL28_46540: methyl-accepting chemotaxis transducer [K03406]
PSAKL28_16180: methyl-accepting chemotaxis sensory transducer [K03406]
PSAKL28_05840: methyl-accepting chemotaxis transducer [K03406]
PSAKL28_33120: methyl-accepting chemotaxis sensory transducer [K03406]
PSAKL28_42440: methyl-accepting chemotaxis protein [K03406]
PSAKL28_49120: methyl-accepting chemotaxis sensory transducer [K03406]
PSAKL28_49130: methyl-accepting chemotaxis sensory transducer [K03406]
PSAKL28_49310: Cache sensor-containing methyl-accepting chemotaxis sensory transducer [K03406]
PSAKL28_08100: Cache sensor-containing methyl-accepting chemotaxis sensory transducer [K03406]
PSAKL28_45150: methyl-accepting chemotaxis protein [K03406]
PSAKL28_45240: methyl-accepting chemotaxis transducer/sensory box protein [K03406]
PSAKL28_09920: methyl-accepting chemotaxis transducer [K03406]
PSAKL28_03470: methyl-accepting chemotaxis sensory transducer [K03406]
PSAKL28_03500: methyl-accepting chemotaxis sensory transducer [K03406]
PSAKL28_16090: aerotaxis receptor [K03776]
PSAKL28_38680: aerotaxis receptor [K03776]
PSAKL28_17410: aerotaxis receptor Aer-1 [K03776]
PSAKL28_08320: chemotaxis sensory transducer protein [K03776]
PSAKL28_37250: purine-binding chemotaxis protein CheW [K03408]
PSAKL28_37260: CheW domain-containing protein [K03408]
PSAKL28_37310: CheA signal transduction histidine kinase [K03407; EC 2.7.13.3]
PSAKL28_37330: two-component response regulator CheY [K03413]
PSAKL28_21710: CheB methylesterase [K03412; EC 3.1.1.61, 3.5.1.44]
PSAKL28_37300: protein-glutamate methylesterase CheB [K03412; EC 3.1.1.61, 3.5.1.44]
PSAKL28_08340: response regulator receiver modulated CheW protein [K03415]
PSAKL28_16300: chemotaxis protein CheV [K03415]
PSAKL28_37880: chemotaxis protein CheV [K03415]
PSAKL28_48820: type IV pili methyl-accepting chemotaxis transducer PilJ [K02660]
PSAKL28_48830: type IV pili signal transduction protein PilI [K02659]
PSAKL28_48810: sensor histidine kinase/response regulator ChpA [K06596]
PSAKL28_48850: type IV pili response regulator PilG [K02657]
PSAKL28_48840: type IV pilus response regulator PilH [K02658]
PSAKL28_48800: chemotaxis signal transduction protein CheW [K06598]
PSAKL28_41520: methyltransferase, CheR-like protein [K13486]
PSAKL28_41540: methyl-accepting chemotaxis transducer [K13487]
PSAKL28_41530: chemotaxis signal transduction protein CheW [K13488]
PSAKL28_41510: chemotaxis signal transduction protein [K13489]
PSAKL28_41500: sensor histidine kinase/response regulator [K13490]
PSAKL28_41490: chemotaxis-specific methylesterase [K13491; EC 3.1.1.61]
PSAKL28_41480: response regulator/GGDEF domain-containing protein [K11444; EC 2.7.7.65]
PSAKL28_37600: transcriptional regulator FleQ [K10941]
PSAKL28_37590: sensory box histidine kinase FleS [K10942; EC 2.7.13.3]
PSAKL28_37580: Fis family two component sigma-54 specific transcriptional regulator [K10943]
PSAKL28_11260: integral membrane sensor signal transduction histidine kinase [K17060; EC 2.7.13.3]
PSAKL28_11250: two component sigma54 specific Fis family transcriptional regulator [K17061]
PSAKL28_11270: glutamate-aspartate ABC transporter ATP-binding protein [K10004; EC 7.4.2.1]
PSAKL28_11280: polar amino acid ABC transporter inner membrane subunit [K10002]
PSAKL28_11290: glutamate/aspartate ABC transporter permease [K10003]
PSAKL28_11300: amino acid ABC transporter substrate-binding protein [K10001]
PSAKL28_19380: glutaminase-asparaginase [K05597; EC 3.5.1.38]
PSAKL28_04630: DNA-binding transcriptional dual regulator Crp [K10914]
PSAKL28_10060: Crp family transcriptional regulator [K10914]
PSAKL28_39530: cyclic nucleotide-binding domain protein [K10914]
PSAKL28_39760: cyclic nucleotide-binding domain protein [K10914]
PSAKL28_43180: integral membrane sensor signal transduction histidine kinase [K15011; EC 2.7.13.3]
PSAKL28_43170: Fis family DNA-binding response regulator [K15012]
PSAKL28_09060: ubiquinol-cytochrome c reductase, iron-sulfur subunit [K00411; EC 7.1.1.8]
PSAKL28_09070: ubiquinol-cytochrome c reductase, cytochrome B subunit [K00412]
PSAKL28_09080: ubiquinol-cytochrome c reductase, cytochrome c1 subunit [K00413]
PSAKL28_23140: cbb3-type cytochrome c oxidase subunit I [K00404; EC 7.1.1.9]
PSAKL28_36480: cbb3-type cytochrome c oxidase subunit I [K00404; EC 7.1.1.9]
PSAKL28_36520: cbb3-type cytochrome c oxidase subunit I [K00404; EC 7.1.1.9]
PSAKL28_36490: cbb3-type cytochrome c oxidase subunit II [K00405]
PSAKL28_36530: cbb3-type cytochrome c oxidase subunit II [K00405]
PSAKL28_36500: cbb3-type cytochrome c oxidase, CcoQ subunit [K00407]
PSAKL28_36540: cbb3-type cytochrome c oxidase, CcoQ subunit [K00407]
PSAKL28_36510: cbb3-type cytochrome c oxidase subunit III [K00406]
PSAKL28_36550: cbb3-type cytochrome c oxidase subunit III [K00406]
PSAKL28_46340: cytochrome bd ubiquinol oxidase subunit I [K00425; EC 7.1.1.7]
PSAKL28_29470: ubiquinol oxidase subunit I, cyanide insensitive [K00425; EC 7.1.1.7]
PSAKL28_46330: cytochrome d ubiquinol oxidase subunit II [K00426; EC 7.1.1.7]
PSAKL28_29460: cytochrome d oxidase cyd, subunit II [K00426; EC 7.1.1.7]
PSAKL28_48220: TolC family type I secretion outer membrane protein [K12340]
PSAKL28_23560: polysaccharide export protein [K01991]
PSAKL28_14810: protein tyrosine phosphatase [K25307; EC 3.1.3.48]
PSAKL28_23260: UDP-N-acetylglucosamine 2-epimerase [K01791; EC 5.1.3.14]
PSAKL28_03860: RNA polymerase sigma-70 factor, ECF subfamily [K23514]
PSAKL28_08410: RNA polymerase, sigma-24 subunit, ECF subfamily [K23514]
PSAKL28_06950: ECF subfamily RNA polymerase sigma-24 factor [K23514]
PSAKL28_20090: sigma-70 factor, ECF subfamily [K23514]
PSAKL28_03850: FecR/PupR family sigma factor regulatory protein [K07165]
PSAKL28_35020: FecR family transmembrane sensor protein [K07165]
PSAKL28_42400: anti-FecI sigma factor FecR [K07165]
PSAKL28_45910: anti-FecI sigma factor FecR [K07165]
PSAKL28_08400: sigma factor regulatory protein FecR [K07165]
PSAKL28_50250: sigma factor regulatory protein, FecR/PupR family [K07165]
PSAKL28_06940: FecR family anti-sigma factor protein [K07165]
PSAKL28_29280: heme uptake transmembrane sensor [K07165]
PSAKL28_43400: anti-FecI sigma factor FecR [K07165]
PSAKL28_20580: anti-FecI sigma factor FecR [K07165]
PSAKL28_45900: anti-FecI sigma factor FecR [K07165]
PSAKL28_20080: anti-sigma factor FoxR [K07165]
PSAKL28_14630: sensor histidine kinase/response regulator [K20973; EC 2.7.13.3]
PSAKL28_35920: sensor histidine kinase/response regulator [K20974; EC 2.7.13.3]
PSAKL28_37470: Hpt domain-containing protein [K20976]
PSAKL28_37480: response regulator receiver protein [K20977]
PSAKL28_37490: anti-sigma F factor antagonist [K20978]
PSAKL28_37900: anti-sigma-28 factor FlgM [K02398]

Compounds on the reference map, across all species
Oxygen; Orthophosphate; L-Glutamate; D-Glucose; Manganese; Oxaloacetate; Zinc cation; Succinate; L-Aspartate; L-Glutamine; Copper; Nitrite; D-Glucose 6-phosphate; Fumarate; (S)-Malate; Citrate; Acetoacetate; CO; Potassium cation; Nitrate; Hydrogen; Nickel; Magnesium cation; Ubiquinone; Nitric oxide; L-Noradrenaline; Nitrogen; L-Adrenaline; Menaquinone; L-Fucose; Trimethylamine N-oxide; Bacitracin; Tetrathionate; (3R)-3-Hydroxydodecanoyl-[acyl-carrier protein]; 2-Demethylmenaquinone; Fe-enterobactin; Vancomycin; Lead; Polymyxin B; N-(3-(S)-Hydroxybutyryl)homoserine lactone; 3-Hydroxy-palmitic acid methyl ester; Ramoplanin A2; Colistin sulfate; Fe3+; AI-2; 3',5'-Cyclic diGMP; CAI-1; 12-Methyltetradecanoic acid; cis-11-Methyl-2-dodecenoic acid; AIP-1; CSP; AIP-2; AIP-3; AIP-4; AgrD1 peptide

Related pathways
Oxidative phosphorylation; Peptidoglycan biosynthesis; Nitrogen metabolism; Bacterial chemotaxis; Flagellar assembly; Bacterial secretion system
